Ligand: Q67IT8
Organism: Oryza sativa Japonica Group

Receptors in cell-cell communication lists:
C7J409: listed by PlantPhoneDB; from orthologs
Os01g0364100: listed by PlantPhoneDB; from orthologs
Os02g0111600: listed by PlantPhoneDB; from orthologs
Os02g0807800: listed by PlantPhoneDB; from orthologs
Os03g0225700: listed by PlantPhoneDB; from orthologs
Os06g0170100: listed by PlantPhoneDB; from orthologs
Os06g0705200: listed by PlantPhoneDB; from orthologs
Os09g0561600: listed by PlantPhoneDB; from orthologs
Os09g0562600: listed by PlantPhoneDB; from orthologs
Q0DJ78: listed by PlantPhoneDB; from orthologs
Q0J111: listed by PlantPhoneDB; from orthologs
Q0J4N7: listed by PlantPhoneDB; from orthologs
Q0J9H6: listed by PlantPhoneDB; from orthologs
Q5VSC1: listed by PlantPhoneDB; from orthologs
Q5W6V9: listed by PlantPhoneDB; from orthologs
Q5Z8A9: listed by PlantPhoneDB; from orthologs
Q5Z8U0: listed by PlantPhoneDB; from orthologs
Q653C0: listed by PlantPhoneDB; from orthologs
Q653D0: listed by PlantPhoneDB; from orthologs
Q653D1: listed by PlantPhoneDB; from orthologs
Q6K1S9: listed by PlantPhoneDB; from orthologs
Q6K4J3: listed by PlantPhoneDB; from orthologs
Q6Z8Y6: listed by PlantPhoneDB; from orthologs
Q6ZK05: listed by PlantPhoneDB; from orthologs
Q6ZK06: listed by PlantPhoneDB; from orthologs
Q7XKV8: listed by PlantPhoneDB; from orthologs
Q7XMP2: listed by PlantPhoneDB; from orthologs
Q84SY9: listed by PlantPhoneDB; from orthologs